Organism: Dictyostelium discoideum

Inferred computationally, by protein orthology, from the curated human pathway; names of forms and residue numbers follow that pathway's proteins.

Steps in order, forming a cycle whose starting point here is arbitrary:

Step 1: OGDH dimer decarboxylates 2-OG
Reaction: odhB {N6-lipoyl-L-lysine at 110} + 2OG + H+ → CO2 + odhB {N6-lipoyl-L-lysine at 110}
Compartment: mitochondrial matrix
Enzyme or catalyst: OGDH complex, oxoglutarate dehydrogenase (succinyl-transferring) activity (active unit: OGDH dimer) (EC 1.2.4.2)
Activated by: NADH | ATP
Inhibitors (-): ADP | Ca2+
Where:
  2OG = 2-oxoglutarate(2-)
  OGDH complex = complex of 8 OGDH dimer, 6 Ghost homologue of MRPS36, 12 lipo-DLST trimer, 6 DLD dimer:2xFAD
  OGDH dimer = complex of 2 alpha-ketoglutarate dehydrogenase E1 holoenzyme
  alpha-ketoglutarate dehydrogenase E1 holoenzyme = complex of OGDH, Ca2+, Mg2+, TDP
  TDP = thiamine(1+) diphosphate(3-)
  lipo-DLST trimer = complex of 3 odhB {N6-lipoyl-L-lysine at 110}
  DLD dimer:2xFAD = complex of 2 DLD (lpd), 2 FAD
Evidence (PubMed): 25210035, 28435050, 35272141, 24495017
Follows, from another pathway: IDH3 complex decarboxylates isocitrate; NNT dimer transfers proton from NADPH to NAD+
Followed by: step 2
Leads on, in another pathway, to: SUCLG1/G2 cleaves succinyl-CoA; SUCLG1/A2 cleaves succinyl-CoA; AQP1 tetramer transports CO2 from extracellular region to cytosol; RHAG transports CO2 from extracellular region to cytosol

Step 2: DLST transfers succinyl to CoA
Reaction: CoA + odhB {N6-lipoyl-L-lysine at 110} → odhB {N6-lipoyl-L-lysine at 110} + SUCC-CoA
Compartment: mitochondrial matrix
Enzyme or catalyst: OGDH complex, dihydrolipoyllysine-residue succinyltransferase activity (active unit: lipo-DLST trimer) (EC 2.3.1.61)
Where:
  CoA = coenzyme A(4-)
  SUCC-CoA = succinyl-CoA(5-)
Evidence (PubMed): 33684457, 8076640, 30929736
Follows, from another pathway: CS acetylates OA to citrate
Followed by: step 3

Step 3: DLD dimer dehydrogenates dihydrolipoyl
Reaction: odhB {N6-lipoyl-L-lysine at 110} + NAD → odhB {N6-lipoyl-L-lysine at 110} + H+ + NADH
Compartment: mitochondrial matrix
Enzyme or catalyst: OGDH complex, dihydrolipoyl dehydrogenase (NADH) activity (active unit: DLD dimer:2xFAD) (EC 1.8.1.4)
Evidence (PubMed): 26456061, 28579060, 37701333, 15946682
Followed by: step 1

Members (3): lpd, odhB, ogdh

Pathway: Succinyl-CoA Biosynthesis
Reactome R-DDI-9853506; GO: succinyl-CoA biosynthetic process (GO:1901290)

Part of: Citric acid cycle (TCA cycle)

Evidence (PubMed): 33684457, 2188967, 11752427, 9727038, 37217784, 36854377